Pathway: Ether lipid metabolism - Alligator mississippiensis (American alligator)
KEGG pathway amj00565
Organism: Alligator mississippiensis (American alligator) (Eukaryotes > Animals > Reptiles > Crocodylia)
Projected from a reference pathway through KEGG orthologs, so not all of it need apply to this organism.
Class: Metabolism > Lipid metabolism

[Sulfoglycolipids biosynthesis, ceramide/1-alkyl-2-acylglycerol => sulfatide/seminolipid (module M00067, complete in this genome)]
Step 1: N-Acylsphingosine => Galactosylceramide. UDP-alpha-D-galactose + N-Acylsphingosine <=> UDP + Galactosylceramide (R01500, EC 2.4.1.47). Catalysed by ceramide galactosyltransferase: 102574992, UGT8 (106737104).
Step 2: Galactosylceramide => Sulfatide. 3'-Phosphoadenylyl sulfate + Galactosylceramide <=> Adenosine 3',5'-bisphosphate + Sulfatide (R04017, EC 2.8.2.11). Catalysed by galactosylceramide sulfotransferase: GAL3ST1 (102564060).
Step 3: New starting compound: 1-Alkyl-2-acylglycerol => Galactosyl-1-alkyl-2-acylglycerol. 1-Alkyl-2-acylglycerol + UDP-alpha-D-galactose <=> Galactosyl-1-alkyl-2-acylglycerol + UDP (R10804, EC 2.4.1.47). Catalysed by ceramide galactosyltransferase: 102574992, UGT8.
Step 4: Galactosyl-1-alkyl-2-acylglycerol => Seminolipid. 3'-Phosphoadenylyl sulfate + Galactosyl-1-alkyl-2-acylglycerol <=> Adenosine 3',5'-bisphosphate + Seminolipid (R10805, EC 2.8.2.11). Catalysed by galactosylceramide sulfotransferase: GAL3ST1.

[Further reactions]
* 1-(1-Alkenyl)-sn-glycero-3-phosphocholine => sn-Glycero-3-phosphocholine. 1-(1-Alkenyl)-sn-glycero-3-phosphocholine + H2O <=> Aldehyde + sn-Glycero-3-phosphocholine (R02745, EC 3.3.2.2). Catalysed by alkenylglycerophosphocholine hydrolase: TMEM86B (102558009), TMEM86A (102558157).
* sn-Glycero-3-phosphoethanolamine => 1-(1-Alkenyl)-sn-glycero-3-phosphoethanolamine. 1-(1-Alkenyl)-sn-glycero-3-phosphoethanolamine + H2O <=> Aldehyde + sn-Glycero-3-phosphoethanolamine (R03415, EC 3.3.2.2). Catalysed by alkenylglycerophosphocholine hydrolase: TMEM86B, TMEM86A.
* 1-(1-Alkenyl)-sn-glycero-3-phosphoethanolamine => O-1-Alk-1-enyl-2-acyl-sn-glycero-3-phosphoethanolamine. Acyl-CoA + 1-(1-Alkenyl)-sn-glycero-3-phosphoethanolamine <=> CoA + O-1-Alk-1-enyl-2-acyl-sn-glycero-3-phosphoethanolamine (R04413, EC 2.3.1.121). Catalysed by lysophospholipid acyltransferase: LPCAT4 (102563556).
* O-1-Alk-1-enyl-2-acyl-sn-glycero-3-phosphoethanolamine => 1-(1-Alkenyl)-sn-glycero-3-phosphoethanolamine. O-1-Alk-1-enyl-2-acyl-sn-glycero-3-phosphoethanolamine + H2O <=> 1-(1-Alkenyl)-sn-glycero-3-phosphoethanolamine + Carboxylate (R07379, EC 3.1.1.4). Catalysed by secretory phospholipase A2: 102561536, PLA2G10 (102563866), 102567178, PLA2G2D (102567413), PLA2G1B (102570192), 102571295, PLA2G12A (102572276), PLA2G3 (102572657), 102576954, PLA2G12B (102577237); phospholipase B1, membrane-associated: PLB1 (102566737); cytosolic phospholipase A2: PLA2G4A (102564564), PLA2G4B (102568256), PLA2G4F.1 (102568705), PLA2G4C (102570036), 102571167, 102571708, 102571930, 102572385, PLA2G4E (102572619), PLA2G4D (102572848), 102573092, PLA2G4F (102573324), 106736657; HRAS-like suppressor 3: 102564390, 102569896, PLA2G16 (102576776), 106737601.
* 1-(1-Alkenyl)-sn-glycero-3-phosphoethanolamine => 1-(1-Alkenyl)-sn-glycerol. 1-(1-Alkenyl)-sn-glycero-3-phosphoethanolamine + H2O <=> 1-(1-Alkenyl)-sn-glycerol + Ethanolamine phosphate (R07380, EC 3.1.4.-). Catalysed by ectonucleotide pyrophosphatase/phosphodiesterase family member 6: ENPP6 (102561729).
* 1-(1-Alkenyl)-sn-glycero-3-phosphoethanolamine => 1-(1-Alkenyl)-sn-glycero-3-phosphate. 1-(1-Alkenyl)-sn-glycero-3-phosphoethanolamine + H2O <=> 1-(1-Alkenyl)-sn-glycero-3-phosphate + Ethanolamine (R07388, EC 3.1.4.39). Catalysed by ectonucleotide pyrophosphatase/phosphodiesterase family member 2: ENPP2 (106736785); lysophospholipase D: GDPD1 (102569388), MAPK3 (102571095).
* O-1-Alk-1-enyl-2-acyl-sn-glycero-3-phosphoethanolamine <=> 1-Alkenyl-2-acylglycerol. O-1-Alk-1-enyl-2-acyl-sn-glycero-3-phosphoethanolamine + CMP <=> 1-Alkenyl-2-acylglycerol + CDP-ethanolamine (R07384, EC 2.7.8.1). Catalysed by ethanolaminephosphotransferase: SELENOI (102571402), 106738256; choline/ethanolamine phosphotransferase: CEPT1 (102560772).
* O-1-Alk-1-enyl-2-acyl-sn-glycero-3-phosphoethanolamine => 2-Acyl-1-(1-alkenyl)-sn-glycero-3-phosphate. O-1-Alk-1-enyl-2-acyl-sn-glycero-3-phosphoethanolamine + H2O <=> 2-Acyl-1-(1-alkenyl)-sn-glycero-3-phosphate + Ethanolamine (R07385, EC 3.1.4.4). Catalysed by phospholipase D1/2: PLD1 (102573958); phospholipase D3/4: 102565685, PLD4 (102571133), PLD3 (109286053).
* 1-Alkyl-2-acetyl-sn-glycerol => 2-Acetyl-1-alkyl-sn-glycero-3-phosphocholine. CDP-choline + 1-Alkyl-2-acetyl-sn-glycerol <=> CMP + 2-Acetyl-1-alkyl-sn-glycero-3-phosphocholine (R04321, EC 2.7.8.2). Catalysed by diacylglycerol cholinephosphotransferase: CHPT1 (102570848); choline/ethanolamine phosphotransferase: CEPT1.
* 2-Acetyl-1-alkyl-sn-glycero-3-phosphocholine => 1-Organyl-2-lyso-sn-glycero-3-phosphocholine. 2-Acetyl-1-alkyl-sn-glycero-3-phosphocholine + H2O <=> 1-Organyl-2-lyso-sn-glycero-3-phosphocholine + Acetate (R04452, EC 3.1.1.47). Catalysed by platelet-activating factor acetylhydrolase: PLA2G7 (102560714), PAFAH2 (102575712); platelet-activating factor acetylhydrolase IB subunit alpha: PAFAH1B1 (102572668); platelet-activating factor acetylhydrolase IB subunit beta/gamma: PAFAH1B2 (102570655).
* 1-Organyl-2-lyso-sn-glycero-3-phosphocholine => 2-Acetyl-1-alkyl-sn-glycero-3-phosphocholine. Acetyl-CoA + 1-Organyl-2-lyso-sn-glycero-3-phosphocholine <=> CoA + 2-Acetyl-1-alkyl-sn-glycero-3-phosphocholine (R03437, EC 2.3.1.67). Catalysed by lysophosphatidylcholine acyltransferase / lyso-PAF acetyltransferase: LPCAT1 (102561877), LPCAT2 (102574060); lysophospholipid acyltransferase: LPCAT4.
* 1-Organyl-2-lyso-sn-glycero-3-phosphocholine => 1-Radyl-2-acyl-sn-glycero-3-phosphocholine. Acyl-CoA + 1-Organyl-2-lyso-sn-glycero-3-phosphocholine <=> CoA + 1-Radyl-2-acyl-sn-glycero-3-phosphocholine (R03438, EC 2.3.1.23). Catalysed by lysophosphatidylcholine acyltransferase / lyso-PAF acetyltransferase: LPCAT1, LPCAT2.
* 1-Radyl-2-acyl-sn-glycero-3-phosphocholine => 1-Organyl-2-lyso-sn-glycero-3-phosphocholine. 1-Radyl-2-acyl-sn-glycero-3-phosphocholine + H2O <=> 1-Organyl-2-lyso-sn-glycero-3-phosphocholine + Carboxylate (R07387, EC 3.1.1.4). Catalysed by secretory phospholipase A2: 102561536, PLA2G10, 102567178, PLA2G2D, PLA2G1B, 102571295, PLA2G12A, PLA2G3, 102576954, PLA2G12B; phospholipase B1, membrane-associated: PLB1; cytosolic phospholipase A2: PLA2G4A, PLA2G4B, PLA2G4F.1, PLA2G4C, 102571167, 102571708, 102571930, 102572385, PLA2G4E, PLA2G4D, 102573092, PLA2G4F, 106736657; HRAS-like suppressor 3: 102564390, 102569896, PLA2G16, 106737601.
* 2-Acyl-1-alkyl-sn-glycero-3-phosphate => 1-Alkyl-2-acylglycerol. 2-Acyl-1-alkyl-sn-glycero-3-phosphate + H2O <=> 1-Alkyl-2-acylglycerol + Orthophosphate (R04162, EC 3.1.3.4). Catalysed by phospholipid phosphatase: PLPP1 (102558172), TUBB4A (102561392), PLPP3 (102571973), PLPP2 (109282348).
* 1-Alkyl-2-acylglycerol => 1-Alkyl-2-acylglycerophosphoethanolamine. CDP-ethanolamine + 1-Alkyl-2-acylglycerol <=> CMP + 1-Alkyl-2-acylglycerophosphoethanolamine (R06364, EC 2.7.8.1). Catalysed by ethanolaminephosphotransferase: SELENOI, 106738256; choline/ethanolamine phosphotransferase: CEPT1.
* 1-Alkyl-2-acylglycerophosphoethanolamine => O-1-Alk-1-enyl-2-acyl-sn-glycero-3-phosphoethanolamine. 1-Alkyl-2-acylglycerophosphoethanolamine + 2 Ferrocytochrome b5 + Oxygen + 2 H+ <=> O-1-Alk-1-enyl-2-acyl-sn-glycero-3-phosphoethanolamine + 2 Ferricytochrome b5 + 2 H2O (R04571, EC 1.14.19.77). Catalysed by plasmanylethanolamine desaturase: PEDS1 (102566693).
* 1-Alkyl-2-acylglycerol => 1-Radyl-2-acyl-sn-glycero-3-phosphocholine. 1-Alkyl-2-acylglycerol + CDP-choline <=> 1-Radyl-2-acyl-sn-glycero-3-phosphocholine + CMP (R07389, EC 2.7.8.2). Catalysed by diacylglycerol cholinephosphotransferase: CHPT1; choline/ethanolamine phosphotransferase: CEPT1.
* Acylglycerone phosphate => O-Alkylglycerone phosphate. Acylglycerone phosphate + Long-chain alcohol <=> O-Alkylglycerone phosphate + Long-chain acid anion (R04311, EC 2.5.1.26). Catalysed by alkyldihydroxyacetonephosphate synthase: AGPS (102576146).

[Modules complete in this genome]
* Sulfoglycolipids biosynthesis, ceramide/1-alkyl-2-acylglycerol => sulfatide/seminolipid (M00067)
